Organism: Miscanthus sinensis
Source: MapMan bin assignment (PLAZA 5.0)

Complex (22):
Misin01G080800 Misin02G073700 Misin03G066600 Misin03G182400 Misin03G200400 Misin03G360100 Misin04G088100 Misin04G209600 Misin04G380600 Misin05G022000 Misin06G022500 Misin07G284000 Misin08G086400 Misin09G115600 Misin09G115700 Misin09G119600 Misin10G094500 Misin10G097400 Misin10G116600 Misin11G008200 Misin12G015000 Misin13G136200

Recruiting (13):
Misin08G002000, Misin05G114500, Misin15G136600, Misin09G104400, Misin06G089600, MisinT472800, MisinT330300, Misin06G137900, Misin19G008700, MisinT070500, MisinT155400, Misin07G005500, Misin14G125700

MapMan bin: Vesicle trafficking > ER export trafficking > Coat protein II (COPII) coatomer machinery
Identifier: 22.1.1
Parent bin: Vesicle trafficking > ER export trafficking
Child terms with annotated genes: Vesicle trafficking > ER export trafficking > Coat protein II (COPII) coatomer machinery > coat protein complex (22); Vesicle trafficking > ER export trafficking > Coat protein II (COPII) coatomer machinery > coat protein recruiting (13)
